Organism: Aspergillus sclerotioniger CBS 115572. Proteins placed by automatic annotation (unreviewed entries).

Sub-pathway: phenylpyruvate from prephenate
Step 1 of 1: prephenate dehydratase (EC 4.2.1.51). Genes: BO94DRAFT_535795 (A0A317WN68)
  prephenate + H(+) = 3-phenylpyruvate + CO2 + H2O [RHEA:21648]

Pathway: L-phenylalanine biosynthesis (amino-acid biosynthesis) in Aspergillus sclerotioniger CBS 115572.
